Organism: Lactuca sativa
Source: MapMan bin assignment (PLAZA 5.0)

Genes assigned to this bin (25):
Lsat_1_v5_gn_5_170161, Lsat_1_v5_gn_0_860, Lsat_1_v5_gn_2_124880, Lsat_1_v5_gn_8_29600, Lsat_1_v5_gn_1_58901, Lsat_1_v5_gn_2_119040, Lsat_1_v5_gn_4_178600, Lsat_1_v5_gn_8_15340, Lsat_1_v5_gn_9_37760, Lsat_1_v5_gn_9_13940, Lsat_1_v5_gn_3_67081, Lsat_1_v5_gn_6_78980, Lsat_1_v5_gn_8_73960, Lsat_1_v5_gn_9_59761, Lsat_1_v5_gn_9_23601, Lsat_1_v5_gn_2_58701, Lsat_1_v5_gn_6_78860, Lsat_1_v5_gn_6_8220, Lsat_1_v5_gn_2_71700, Lsat_1_v5_gn_8_51000, Lsat_1_v5_gn_6_78920, Lsat_1_v5_gn_4_109320, Lsat_1_v5_gn_3_4521, Lsat_1_v5_gn_2_7740, Lsat_1_v5_gn_4_11020

MapMan bin: Cell wall organisation > cell wall proteins > expansin activities > alpha-class expansin
Identifier: 21.4.2.1
Parent bin: Cell wall organisation > cell wall proteins > expansin activities
